KBase model GCF_000007345.1: Methane metabolism
Organism: Methanosarcina acetivorans C2A
11 reactions and 26 genes.
The model file names no subsystems; reactions are grouped by the subsystem or pathway that their identifiers have in BiGG, VMH, KEGG or MetaCyc, so a group may be only a fragment of its pathway.

1. D-Fructose-1,6-bisphosphate 1-phosphohydrolase (rxn00549_c0), EC 3.1.3.11
   H2O + D-fructose-1,6-bisphosphate <=> Phosphate + D-fructose-6-phosphate  (cytosol)
   Genes: glpX
   KEGG R00762

2. D-arabino-hex-3-ulose-6-phosphate isomerase (rxn03644_c0), EC 5.3.1.27
   D-arabino-6-Phospho-hex-3-ulose <=> D-fructose-6-phosphate  (cytosol)
   Genes: hxlB
   KEGG R05339

3. D-fructose-1,6-bisphosphate D-glyceraldehyde-3-phosphate-lyase (glycerone-phosphate-forming) (rxn00786_c0), EC 4.1.2.13
   D-fructose-1,6-bisphosphate <=> Glycerone-phosphate + Glyceraldehyde3-phosphate  (cytosol)
   Genes: MA_RS20300 and MA_RS13900
   KEGG R01068

4. 5,10-Methylenetetrahydromethanopterin:coenzyme-F420 oxidoreductase (rxn03085_c0), EC 1.5.98.2, 1.5.99.11
   Reduced coenzyme F420 + 5,10-Methylenetetrahydromethanopterin <=> Coenzyme F420 + 5-Methyl-H4MPT  (cytosol)
   Genes: mer
   KEGG R04464

5. Hydrogen:Coenzyme F420 oxidoreductase (rxn06299_c0), EC 1.12.98.1
   Coenzyme F420 + H2 <=> Reduced coenzyme F420  (cytosol)
   Genes: frhB or frhG or frhA
   KEGG R03025

6. 5,10-Methylenetetrahydromethanopterin:coenzyme-F420 oxidoreductase (rxn03079_c0), EC 1.12.98.2, 1.5.98.1, 1.5.99.9
   H+ + Coenzyme F420 + 5,10-Methylenetetrahydromethanopterin <=> Reduced coenzyme F420 + 5,10-Methenyltetrahydromethanopterin  (cytosol)
   Genes: MA_RS23150
   KEGG R04456

7. 5,10-Methenyltetrahydromethanopterin 10-hydrolase (decyclizing) (rxn02480_c0), EC 3.5.4.27
   H2O + 5,10-Methenyltetrahydromethanopterin <=> H+ + 5-Formyl-H4MPT  (cytosol)
   Genes: mch
   KEGG R03464

8. Formylmethanofuran:5,6,7,8-tetrahydromethanopterin 5-formyltransferase (rxn02431_c0), EC 2.3.1.101
   Methanofuran + 5-Formyl-H4MPT => H+ + Formylmethanofuran + H4MPT  (cytosol)
   Genes: fhcD
   KEGG R03390

9. 5-Methyl-5,6,7,8-tetrahydromethanopterin:2-mercaptoethanesulfonate 2-methyltransferas (rxn03020_c0), EC 2.1.1.86
   CoM + 5-Methyl-H4MPT <=> H4MPT + Methyl CoM  (cytosol)
   Genes: mtrG or mtrF or mtrE or mtrA or MA_RS01450 or mtrH or mtrD or mtrC
   KEGG R04347

10. 2-(Methylthio)ethanesulfonate:N-(7-thioheptanoyl)-3-O-phosphothreonine S-(2-sulfoethyl)thiotransferase (rxn03127_c0), EC 2.8.4.1
   Methyl CoM + HTP <=> H+ + Methane + CoM-S-S-CoB  (cytosol)
   Genes: mcrG or mcrA or mcrB
   KEGG R04541

11. Coenzyme B:coenzyme M:methanophenazine oxidoreductase (rxn03126_c0), EC 1.8.98.1
   H+ + CoM-S-S-CoB + Dihydromethanophenazine => CoM + HTP + Methanophenazine  (cytosol)
   Genes: (hdrB and hdrB) or (hdrC and hdrC) or (hdrA2 and hdrA)
   KEGG R04540